Gluconeogenesis in Viridothelium virens

Class: Carbohydrate biosynthesis. Proteins placed by automatic annotation (unreviewed entries).

Member: triose-phosphate isomerase (EC 5.3.1.1). Genes: EV356DRAFT_523073 (A0A6A6HDH2), EV356DRAFT_504284 (A0A6A6HN98)
  D-glyceraldehyde 3-phosphate = dihydroxyacetone phosphate [RHEA:18585]
Member: phosphoenolpyruvate carboxykinase (ATP) (EC 4.1.1.49). Genes: EV356DRAFT_448719 (A0A6A6H5I3)
  oxaloacetate + ATP = phosphoenolpyruvate + ADP + CO2 [RHEA:18617]
Member: pyruvate carboxylase (EC 6.4.1.1). Genes: EV356DRAFT_441706 (A0A6A6HIC6)
  hydrogencarbonate + pyruvate + ATP = oxaloacetate + ADP + phosphate + H(+) [RHEA:20844]
